L-threonine degradation via oxydo-reductase pathway in Phocaeicola plebeius

Class: Amino-acid degradation. Proteins placed by automatic annotation (unreviewed entries).

Sub-pathway: glycine from L-threonine
Step 2 of 2: glycine C-acetyltransferase (EC 2.3.1.29). Genes: kbl (DXD04_15970, A0A3E4MKQ3)
  glycine + acetyl-CoA = (2S)-2-amino-3-oxobutanoate + CoA [RHEA:20736]
